Organism: Zea mays NC358
Source: MaizeGDB_E2P2_NC358 E2P2 pathway table (computationally predicted pathway/genome database)

Reaction steps:
1. H+ + L-serine + palmitoyl-CoA => CO2 + 3-dehydrosphinganine + coenzyme A (EC 2.3.1.50)
   enzyme: serine C-palmitoyltransferase, encoded by Zm00037ab011050, Zm00037ab023750, Zm00037ab050590, Zm00037ab089850, Zm00037ab090350, Zm00037ab101640, Zm00037ab112950, Zm00037ab113510, Zm00037ab128820, Zm00037ab131820, Zm00037ab134960, Zm00037ab170380, Zm00037ab171340, Zm00037ab171360, Zm00037ab179270, Zm00037ab191040, Zm00037ab217570, Zm00037ab259180, Zm00037ab293930, Zm00037ab312960, Zm00037ab367980, Zm00037ab388750, Zm00037ab402160, Zm00037ab442370
2. 3-dehydrosphinganine + NADPH + H+ => sphinganine + NADP+ (EC 1.1.1.102)
   enzyme: 3-dehydrosphinganine reductase, encoded by Zm00037ab189850, Zm00037ab254740
3. sphinganine + an acyl-CoA => a dihydroceramide + coenzyme A + H+ (EC 2.3.1.24)
   no enzyme is linked to this step in the database
4. a dihydroceramide + a sterol 3-glucoside => a β-D-glucosyl-N-acylsphinganine + a sterol (EC 2.4.1)
   no enzyme is linked to this step in the database
5. UDP-α-D-glucose + a dihydroceramide => a β-D-glucosyl-N-acylsphinganine + UDP + H+ (EC 2.4.1.80)
   enzyme: ceramide glucosyltransferase, encoded by Zm00037ab369200
   follows step 3
6. a β-D-glucosyl-N-acylsphinganine + dioxygen + 2 ferrocytochrome b5 + 2 H+ => a β-D-glucosyl-N-acylsphingosine + 2 ferricytochrome b5 + 2 H2O (EC 1.14.19.17)
   enzyme: sphingolipid 4-desaturase, encoded by Zm00037ab076070
   follows step 4
7. a dihydroceramide + dioxygen + 2 ferrocytochrome b5 + 2 H+ => a (C18)-phytoceramide + H2O + 2 ferricytochrome b5 (EC 1.14.18.5)
   no enzyme is linked to this step in the database
   follows step 3
8. a (C18)-phytoceramide + dioxygen + 2 ferrocytochrome b5 + 2 H+ => an (8E)-4-hydroxysphing-8-enine ceramide + 2 ferricytochrome b5 + 2 H2O (EC 1.14.19.29)
   enzyme: sphingolipid 8-(E/Z)-desaturase, encoded by Zm00037ab162990, Zm00037ab314550
9. a dihydroceramide + ATP => a dihydroceramide 1-phosphate + ADP + H+ (EC 2.7.1.138)
   enzyme: ceramide kinase, encoded by Zm00037ab187900
   follows step 3
10. a dihydroceramide + dioxygen + 2 ferrocytochrome b5 + 2 H+ => a (2'R)-2'-hydroxydihydroceramide + 2 ferricytochrome b5 + H2O (EC 1.14.18.7)
   enzyme: dihydroceramide fatty acyl 2-hydroxylase, encoded by Zm00037ab032810, Zm00037ab059730
   follows step 3
11. a 1-phosphatidyl-1D-myo-inositol + a dihydroceramide => an inositol phosphodihydroceramide + a 1,2-diacyl-sn-glycerol (EC 2.7.1)
   no enzyme is linked to this step in the database
   follows step 3
12. sphinganine + ATP => H+ + sphinganine 1-phosphate + ADP (EC 2.7.1.91)
   enzyme: sphingosine kinase, encoded by Zm00037ab043730, Zm00037ab106940, Zm00037ab173740, Zm00037ab224070, Zm00037ab328630, Zm00037ab364120, Zm00037ab432430
   follows step 2
13. sphinganine + dioxygen + 2 ferrocytochrome b5 + 2 H+ => phytosphingosine + H2O + 2 ferricytochrome b5 (EC 1.14.18.5)
   enzyme: sphingolipid C4-monooxygenase, encoded by Zm00037ab109670, Zm00037ab158780, Zm00037ab170980, Zm00037ab196330, Zm00037ab203830, Zm00037ab257560, Zm00037ab283860, Zm00037ab296490, Zm00037ab363730, Zm00037ab376230
   follows step 2

Genes (50): Zm00037ab011050, Zm00037ab023750, Zm00037ab050590, Zm00037ab089850, Zm00037ab090350, Zm00037ab101640, Zm00037ab112950, Zm00037ab113510, Zm00037ab128820, Zm00037ab131820, Zm00037ab134960, Zm00037ab170380, Zm00037ab171340, Zm00037ab171360, Zm00037ab179270, Zm00037ab191040, Zm00037ab217570, Zm00037ab259180, Zm00037ab293930, Zm00037ab312960, Zm00037ab367980, Zm00037ab388750, Zm00037ab402160, Zm00037ab442370, Zm00037ab189850, Zm00037ab254740, Zm00037ab369200, Zm00037ab076070, Zm00037ab162990, Zm00037ab314550, Zm00037ab187900, Zm00037ab032810, Zm00037ab059730, Zm00037ab043730, Zm00037ab106940, Zm00037ab173740, Zm00037ab224070, Zm00037ab328630, Zm00037ab364120, Zm00037ab432430, Zm00037ab109670, Zm00037ab158780, Zm00037ab170980, Zm00037ab196330, Zm00037ab203830, Zm00037ab257560, Zm00037ab283860, Zm00037ab296490, Zm00037ab363730, Zm00037ab376230

Pathway name: sphingolipid biosynthesis (plants)

Identifier: PWY-5129
Synonyms: ceramide biosynthesis (plants)
Pathway class: Sphingolipid Biosynthesis
Evidence in the reference record: computational

Summary (from the reference record of this pathway):
General Background Sphingolipids are ubiquitous components of eukaryotic cells. They are composed of a long-chain base (amino alcohol), an amide linked fatty acyl chain, and a polar head. The predominant long-chain bases in plants are C18 amino alcohols, with sphinganine, 4-hydroxysphinganine, and 4-hydroxy-8-sphingenine being the prevalent long-chain bases. Whilst, the prevalent long-chain bases of many mammalian sphingolipids, sphingosine (4-sphingenine), is found only in trace amounts in plants. The predominant fatty acyl chains in plants are alpha-hydroxy fatty acids, with saturated C22 to C26 hydroxy fatty acyl chains, especially 2-hydroxylignoceric acid, are the most common ones. Ceramide (without a polar head group), glucosylceramide, and derivatives of inositolphosphorylceramide are the predominant plant sphingolipids. Sphingomyelin, which has phosphocholine as the polar head group and is the major phosphosphingolipid in animals, has not been detected in plants. On the other hand, yeast contains exclusively inositolphosphorylceramides. Species- and tissue-specific diversity of the long-chain base and fatty acyl chain exists in plant glucosylceramides. In general, seed glucosylceramides are enriched with dihydroxy long-chain bases and C16 to C20 saturated hydroxy fatty acids. In contrast, leaves are enriched with trihydroxy long-chain bases and very long-chain (C20 to C26) saturated and monoenoic hydroxy fatty acids. Monoenoic hydroxyl fatty acids are predominantly found in glucosylceramides from cold hardy crops and Arabidopsis. It is estimated that sphingolipids account for up to 10% of total lipids in plants. Glucosylceramide is the major sphingolipid. It is a significant lipid component of the plant cell plasma and tonoplast. While our knowledge of sphingolipid functions are mainly learned from studies in mammals and yeast, plant sphingolipids are thought to serve as membrane structural components and signal molecules. About This Pathway Two mechanisms were shown for ceramide formation via condensation of a fatty acyl group with the amino group of a long chain base. One utilizes acyl-CoAs and is catalyzed by sphinganine N-acyltransferase, the other uses free fatty acids by ceramide synthase. The sphinganine N-acyltransferase route is most likely the major route in plants. The relative activity of sphinganine N-acyltransferase using acyl-CoA of varying chain length from 16 to 24 carbons parallel the distribution of fatty acyl chains in glucosylceramides from different plant sources. It suggests that sphinganine N-acyltransferase plays a key role in determining the respective acyl chain composition of naturally occurring plant glucosylceramides. Although hydroxylation of the long chain base can occur with free sphinganine, hydroxylation and desaturation of long chain bases, as well as alpha-hydroxylation of fatty acyl chains, occur primarily after the formation of ceramides.
